A KEGG organism pathway
Organism: Rhodococcus pyridinivorans SB3094 (Prokaryotes > Bacteria > Actinomycetota > Rhodococcus)
The steps and any description are KEGG's general ones. This genome's genes are matched to them by orthology.

Reaction sequence 1 (genes listed for only part of it):
Step 1: Geranylgeranyl diphosphate => Prephytoene diphosphate. 2 Geranylgeranyl diphosphate <=> Diphosphate + Prephytoene diphosphate (R02065, EC 2.5.1.32). Catalysed by 15-cis-phytoene synthase: Y013_05860, Y013_17055.
Step 2: Prephytoene diphosphate => 15-cis-Phytoene. Prephytoene diphosphate <=> Diphosphate + 15-cis-Phytoene (R04218, EC 2.5.1.32). Catalysed by 15-cis-phytoene synthase: Y013_05860, Y013_17055.
Step 3: 15-cis-Phytoene => 15,9'-dicis-Phytofluene. Reaction R09653. No gene is listed for this step.
Step 4: 15,9'-dicis-Phytofluene => 9,15,9'-tricis-zeta-Carotene. Reaction R09654. No gene is listed for this step.
Step 5: 9,15,9'-tricis-zeta-Carotene => 9,9'-dicis-zeta-Carotene. Reaction R09655. No gene is listed for this step.
Step 6: 9,9'-dicis-zeta-Carotene => 7,9,9'-tricis-Neurosporene. Reaction R09656. No gene is listed for this step.
Step 7: 7,9,9'-tricis-Neurosporene => 7,9,7',9'-tetracis-Lycopene. Reaction R09658. No gene is listed for this step.
Step 8: 7,9,7',9'-tetracis-Lycopene => Lycopene. Reaction R07512. No gene is listed for this step.
Step 9: From the product of step 2: 15-cis-Phytoene => all-trans-Phytofluene. 15-cis-Phytoene + Acceptor <=> all-trans-Phytofluene + Reduced acceptor (R09692, EC 1.3.99.28, 1.3.99.29, 1.3.99.31). Catalysed by phytoene desaturase: Y013_05850, Y013_17050.
Step 10: all-trans-Phytofluene => all-trans-zeta-Carotene. all-trans-Phytofluene + Acceptor <=> all-trans-zeta-Carotene + Reduced acceptor (R04787, EC 1.3.99.28, 1.3.99.29, 1.3.99.31). Catalysed by phytoene desaturase: Y013_05850, Y013_17050.
Step 11: all-trans-zeta-Carotene => all-trans-Neurosporene. all-trans-zeta-Carotene + Reduced acceptor + Oxygen <=> all-trans-Neurosporene + 2 H2O + Acceptor (R04798, EC 1.3.99.26, 1.3.99.28, 1.3.99.31). Catalysed by phytoene desaturase: Y013_05850, Y013_17050.
Step 12: all-trans-Neurosporene => Lycopene. all-trans-Neurosporene + Reduced acceptor + Oxygen <=> Lycopene + Acceptor + 2 H2O (R04800, EC 1.3.99.26, 1.3.99.31). Catalysed by phytoene desaturase: Y013_05850, Y013_17050.

Reaction sequence 2 (genes listed for only part of it):
Step 1: Lycopene <=> gamma-Carotene (R05341, EC 5.5.1.19). Catalysed by lycopene beta-cyclase: Y013_02705.
Step 2: gamma-Carotene <=> beta-Carotene (R03824, EC 5.5.1.19). Catalysed by lycopene beta-cyclase: Y013_02705.
Step 3: beta-Carotene => beta-Cryptoxanthin. Reaction R07558. No gene is listed for this step.
Step 4: beta-Cryptoxanthin => Zeaxanthin. Reaction R07559. No gene is listed for this step.

Further reactions:
- delta-Carotene <=> alpha-Carotene (R06962, EC 5.5.1.19). Catalysed by lycopene beta-cyclase: Y013_02705.
- Prephytoene diphosphate => 15-cis-Phytoene. Prephytoene diphosphate <=> all-trans-Phytoene + Diphosphate (R07270, EC 2.5.1.32). Catalysed by 15-cis-phytoene synthase: Y013_05860, Y013_17055.
- all-trans-Neurosporene <=> beta-Zeacarotene (R04801, EC 5.5.1.19). Catalysed by lycopene beta-cyclase: Y013_02705.
- beta-Zeacarotene <=> 7,8-Dihydro-beta-carotene (R07856, EC 5.5.1.19). Catalysed by lycopene beta-cyclase: Y013_02705.

The pathway described above: Carotenoid biosynthesis - Rhodococcus pyridinivorans SB3094
KEGG pathway rpy00906
Class: Metabolism > Metabolism of terpenoids and polyketides

Modules complete in this genome:
- Lycopene biosynthesis, geranylgeranyl-PP => lycopene (M00097)
